XMP biosynthesis via de novo pathway in Paeniglutamicibacter cryotolerans

Class: Purine metabolism. Proteins placed by automatic annotation (unreviewed entries).

Sub-pathway: XMP from IMP
Step 1 of 1: IMP dehydrogenase (EC 1.1.1.205). Genes: guaB (E9229_000061, A0A839QD94)
  IMP + NAD(+) + H2O = XMP + NADH + H(+) [RHEA:11708]
